Organism: Canis familiaris

Inferred computationally, by protein orthology, from the curated human pathway; names of forms and residue numbers follow that pathway's proteins.

Steps (the source gives no order):

1. ALPI dimer hydrolyses phosphate monoesters
Inputs: H2O + phosphate monoester
Outputs: Alcohol + Pi
Location: extracellular region
Catalysed by: ALPI:2Ca2+:Mg2+ dimer [plasma membrane], alkaline phosphatase activity (EC 3.1.3.1)
Where:
  ALPI:2Ca2+:Mg2+ dimer = complex of 2 ALPI, 2 Zn2+, Ca2+
PMID: 3458202, 24966474

2. GUCY2C trimer binds GUCA2A,B
Inputs: GUCY2C trimer [plasma membrane] + GUCA2A,B [extracellular region]
Outputs: GUCY2C trimer:GUCA2A,B [plasma membrane]
Where:
  GUCY2C trimer = complex of 3 GUCY2C
  GUCA2A,B = any of GUCA2A(22-115), GUCA2B(97-112)
  GUCY2C trimer:GUCA2A,B = complex of GUCY2C trimer, GUCA2A,B
PMID: 19960363, 23269669, 8390480, 11123935, 8095028, 7902563

3. PIR oxygenates quercetin
Inputs: O2 + quercetin
Outputs: CO + 2PCPGCA
Location: nucleoplasm
Catalysed by: PIR, quercetin 2,3-dioxygenase activity (EC 1.13.11.24)
Where:
  quercetin = quercetin-7-olate
  CO = carbon monoxide
  2PCPGCA = 2-(3,4-dihydroxybenzoyloxy)-4,6-dihydroxybenzoate
PMID: 9079676, 15951572

Genes (sub-pathways included) (13): ALPI, CHIA, GUCA2A, GUCA2B, GUCY2C, LCT, LIPF, LOC119879923, LOC119881527, MGAM, PIR, PNLIPRP3, SI

Name of the pathway: Digestion
Reactome R-CFA-8935690; GO: digestion (GO:0007586)

Part of: Digestion and absorption
Contains the pathways:
- Digestion of dietary lipid
- Digestion of dietary carbohydrate

PMID: 7555019